MapMan bin: Chromatin organisation > DNA methylation > RNA-independent DNA methylation
Species: Ostreococcus lucimarinus
Database: MapMan bin assignment (Mercator4 X4, Ensembl Plants 39)
Identifier: 12.5.3
Parent bin: Chromatin organisation > DNA methylation
Child terms with annotated genes: Chromatin organisation > DNA methylation > RNA-independent DNA methylation > DDM1 chromatin remodeling factor (1)

Chromatin organisation > DNA methylation > RNA-independent DNA methylation > DDM1 chromatin remodeling factor (1):
CHR3504
